L-arginine biosynthesis in Acidipila rosea

Class: Amino-acid biosynthesis. Proteins placed by automatic annotation (unreviewed entries).

Sub-pathway: N(2)-acetyl-L-ornithine from L-glutamate
Step 1 of 4: amino-acid N-acetyltransferase (EC 2.3.1.1); glutamate N-acetyltransferase (EC 2.3.1.35). Genes: argJ (C7378_1199, A0A4R1L604)
  L-glutamate + acetyl-CoA = N-acetyl-L-glutamate + CoA + H(+) [RHEA:24292]
  N(2)-acetyl-L-ornithine + L-glutamate = N-acetyl-L-glutamate + L-ornithine [RHEA:15349]
Step 2 of 4: acetylglutamate kinase (EC 2.7.2.8). Genes: argB (C7378_3356, A0A4V2PUD8)
  N-acetyl-L-glutamate + ATP = N-acetyl-L-glutamyl 5-phosphate + ADP [RHEA:14629]
Step 3 of 4: N-acetyl-gamma-glutamyl-phosphate reductase (EC 1.2.1.38). Genes: argC (C7378_3357, A0A4R1KXQ6)
  N-acetyl-L-glutamate 5-semialdehyde + phosphate + NADP(+) = N-acetyl-L-glutamyl 5-phosphate + NADPH + H(+) [RHEA:21588]
Step 4 of 4: acetylornithine transaminase (EC 2.6.1.11). Genes: argD (C7378_3355, A0A4R1L000)
  N(2)-acetyl-L-ornithine + 2-oxoglutarate = N-acetyl-L-glutamate 5-semialdehyde + L-glutamate [RHEA:18049]

Sub-pathway: carbamoyl phosphate from bicarbonate
Step 1 of 1: carbamoyl-phosphate synthase (glutamine-hydrolyzing) (EC 6.3.5.5). Genes: carA (C7378_1456, A0A4R1L9C3)
  hydrogencarbonate + L-glutamine + 2 ATP + H2O = carbamoyl phosphate + L-glutamate + 2 ADP + phosphate + 2 H(+) [RHEA:18633]
  L-glutamine + H2O = L-glutamate + NH4(+) [RHEA:15889]
Step 1 of 1: carbamoyl-phosphate synthase (glutamine-hydrolyzing) (EC 6.3.5.5); carbamoyl-phosphate synthase (ammonia) (EC 6.3.4.16). Genes: carB (C7378_1454, A0A4R1L6M3)
  hydrogencarbonate + L-glutamine + 2 ATP + H2O = carbamoyl phosphate + L-glutamate + 2 ADP + phosphate + 2 H(+) [RHEA:18633]
  hydrogencarbonate + NH4(+) + 2 ATP = carbamoyl phosphate + 2 ADP + phosphate + 2 H(+) [RHEA:18029]

Sub-pathway: L-arginine from L-ornithine and carbamoyl phosphate
Step 2 of 3: argininosuccinate synthase (EC 6.3.4.5). Genes: argG (C7378_3353, A0A4R1KXS0)
  L-citrulline + L-aspartate + ATP = 2-(N(omega)-L-arginino)succinate + AMP + diphosphate + H(+) [RHEA:10932]
Step 3 of 3: argininosuccinate lyase (EC 4.3.2.1). Genes: argH (C7378_3352, A0A4R1KZT1)
  2-(N(omega)-L-arginino)succinate = fumarate + L-arginine [RHEA:24020]

Not placed at a step:
Other members. Genes: argR (C7378_3358, A0A4R1L069)
